# Predicted complex ICOSLG-PREB-TMC4
Organism: Homo sapiens
Complex Portal accession: CPX-10903

Components:
1. ICOSLG (ICOS ligand, UniProt O75144)
2. TMC4 (Voltage-gated chloride channel TMC4, UniProt Q7Z404)
3. PREB (Guanine nucleotide-exchange factor SEC12, UniProt Q9HCU5)

hu.MAP: huMAP3_03691.1
Evidence: machine learning method evidence used in automatic assertion (ECO:0008004)